Pyridoxal 5'-phosphate salvage in Tanticharoenia sakaeratensis NBRC 103193

Class: Cofactor metabolism. Proteins placed by automatic annotation (unreviewed entries).

Sub-pathway: pyridoxal 5'-phosphate from pyridoxine 5'-phosphate
Step 1 of 1: pyridoxal 5'-phosphate synthase (EC 1.4.3.5). Genes: pdxH (Tasa_009_051, A0A0D6MIE7)
  pyridoxine 5'-phosphate + O2 = pyridoxal 5'-phosphate + H2O2 [RHEA:15149]
  pyridoxamine 5'-phosphate + O2 + H2O = pyridoxal 5'-phosphate + H2O2 + NH4(+) [RHEA:15817]
